# Protein biosynthesis > mRNA quality control > NMD Nonsense-Mediated Decay > SMG1C protein kinase complex > kinase component SMG1

Organism: Selaginella moellendorffii
Source: MapMan bin assignment (PLAZA 5.0)

Genes assigned to this bin (1):
- SMO340G0206

Identifier: 17.3.2.2.1
Parent bin: Protein biosynthesis > mRNA quality control > NMD Nonsense-Mediated Decay > SMG1C protein kinase complex
